A KEGG organism pathway
Organism: Spiroplasma tabanidicola (Prokaryotes > Bacteria > Mycoplasmatota > Spiroplasma)
Projected from a reference pathway through KEGG orthologs, so not all of it need apply to this organism.
Only part of this genome's gene assignments is listed here.

Reactions
Phosphatidate => CDP-diacylglycerol. CTP + Phosphatidate <=> Diphosphate + CDP-diacylglycerol (R01799, EC 2.7.7.41). Catalysed by phosphatidate cytidylyltransferase: cdsA (STABA_v1c07600).
sn-Glycerol 3-phosphate <=> Glycerone phosphate. sn-Glycerol 3-phosphate + NAD+ <=> Glycerone phosphate + NADH + H+ (R00842, EC 1.1.1.94). Catalysed by glycerol-3-phosphate dehydrogenase (NAD(P)+): gpsA (STABA_v1c03570).
1-Acyl-sn-glycerol 3-phosphate => Phosphatidate. Phosphatidate + CoA <=> 1-Acyl-sn-glycerol 3-phosphate + Acyl-CoA (R02241, EC 2.3.1.51). Catalysed by 1-acyl-sn-glycerol-3-phosphate acyltransferase: plsC (STABA_v1c07690).
sn-Glycerol 3-phosphate <=> Glycerone phosphate. sn-Glycerol 3-phosphate + NADP+ <=> Glycerone phosphate + NADPH + H+ (R00844, EC 1.1.1.94). Catalysed by glycerol-3-phosphate dehydrogenase (NAD(P)+): gpsA.
sn-Glycerol 3-phosphate => 1-Acyl-sn-glycerol 3-phosphate. Acyl phosphate + sn-Glycerol 3-phosphate <=> 1-Acyl-sn-glycerol 3-phosphate + Orthophosphate (R12241, EC 2.3.1.275). Catalysed by acyl phosphate:glycerol-3-phosphate acyltransferase: plsY (STABA_v1c05710).
CDP-diacylglycerol => Phosphatidylglycerophosphate. CDP-diacylglycerol + sn-Glycerol 3-phosphate <=> CMP + Phosphatidylglycerophosphate (R01801, EC 2.7.8.5). Catalysed by CDP-diacylglycerol---glycerol-3-phosphate 3-phosphatidyltransferase: pgsA (STABA_v1c09530).

Name of this pathway: Glycerophospholipid metabolism - Spiroplasma tabanidicola
KEGG pathway stab00564
Class: Metabolism > Lipid metabolism
